Lipid metabolism > fatty acid biosynthesis > plastidial fatty acid synthase (ptFAS) system > termination of fatty acid chains
Pisum sativum, MapMan bin assignment (PLAZA 5.0)

Identifier: 5.1.4.7
Parent bin: Lipid metabolism > fatty acid biosynthesis > plastidial fatty acid synthase (ptFAS) system
Child terms with annotated genes: Lipid metabolism > fatty acid biosynthesis > plastidial fatty acid synthase (ptFAS) system > termination of fatty acid chains > oleoyl-ACP thioesterase (FATA) (1); Lipid metabolism > fatty acid biosynthesis > plastidial fatty acid synthase (ptFAS) system > termination of fatty acid chains > palmitoyl-ACP thioesterase (FATB) (3)

Lipid metabolism > fatty acid biosynthesis > plastidial fatty acid synthase (ptFAS) system > termination of fatty acid chains > oleoyl-ACP thioesterase (FATA) (1):
Psat3g149200

Lipid metabolism > fatty acid biosynthesis > plastidial fatty acid synthase (ptFAS) system > termination of fatty acid chains > palmitoyl-ACP thioesterase (FATB) (3):
- Psat1g024600
- Psat4g042720
- Psat5g052280
